Organism: Punica granatum
Source: MapMan bin assignment (PLAZA 5.0)

Genes assigned to this bin (1):
- PGR042G2343

MapMan bin: DNA damage response > DNA damage sensing and signalling > DNA damage checkpoint activation > ATR-ATRIP DNA damage sensor complex > kinase co-activator component ATRIP
Identifier: 14.1.3.1.2
Parent bin: DNA damage response > DNA damage sensing and signalling > DNA damage checkpoint activation > ATR-ATRIP DNA damage sensor complex
